# Nutrient uptake > nitrogen assimilation > nitrate uptake system > nitrate-CPK-NLP signalling network > transcription factor (NLP6/7)

Organism: Eragrostis curvula
Source: MapMan bin assignment (PLAZA 5.0)

Genes assigned to this bin (2):
- EJB05_32800
- EJB05_34669

Identifier: 25.1.2.4.2
Parent bin: Nutrient uptake > nitrogen assimilation > nitrate uptake system > nitrate-CPK-NLP signalling network
